EMBL GEMs Bacillus panaciterrae DSM 19096: genome-scale metabolic model of Bacillus panaciterrae DSM 19096
Built automatically with CarveMe from the RefSeq genome (Machado et al. 2018, PMID 30192979).

The model has 1561 reactions, 1112 metabolites and 958 genes. Metabolites by compartment: cytosol 783, extracellular space 179, periplasm 150.
The model file names no subsystems; reactions are grouped by the subsystem or pathway that their identifiers have in BiGG, VMH, KEGG or MetaCyc, so a group may be only a fragment of its pathway.

Subsystems (reactions, genes):
- Exchange and demand reactions: 181, 0
- Cell Envelope Biosynthesis: 112, 50
- Transport, Inner Membrane: 111, 50
- Transport: 104, 118
- Cofactor and Prosthetic Group Biosynthesis: 103, 107
- Glycerophospholipid metabolism: 93, 12
- Nucleotide Salvage Pathway: 93, 60
- Alternate Carbon Metabolism: 61, 61
- Transport, extracellular: 45, 37
- Transport, Outer Membrane Porin: 43, 1
- Membrane Lipid Metabolism: 41, 22
- Arginine and proline metabolism: 28, 37
- Amino acids and related molecules: 27, 23
- Methionine Metabolism: 23, 17
- Glycolysis / Gluconeogenesis: 20, 34
- Inorganic Ion Transport and Metabolism: 20, 9
- Valine, leucine, and isoleucine metabolism: 19, 17
- Tyrosine, Tryptophan, and Phenylalanine Metabolism: 19, 28
- Reactions with no subsystem: 19, 19
- Purine and Pyrimidine Biosynthesis: 17, 20
- Carbohydrates and related molecules: 15, 15
- Oxidative Phosphorylation: 15, 23
- Cysteine Metabolism: 13, 18
- Histidine metabolism: 13, 14
- Threonine and Lysine Metabolism: 13, 22
- Membrane Metabolism: 12, 4
- Transport, Outer Membrane: 11, 1
- Folate Metabolism: 10, 10
- Glycine and Serine Metabolism: 10, 13
- Pyruvate metabolism: 9, 9
- Citric Acid Cycle: 9, 15
- Nucleotides and nucleic acids: 9, 7
- Alanine and Aspartate Metabolism: 9, 18
- Pentose phosphate pathway: 9, 12
- Nitrogen metabolism: 8, 4
- Phosphate and sulfur: 8, 3
- Anaplerotic Reactions: 8, 11
- Lipids: 7, 16
- Amino Acid Metabolism: 7, 6
- Valine, leucine and isoleucine degradation: 7, 9
- Aromatic Compounds Degradation, B Ketoadipate pathway: 6, 3
- Lysine metabolism: 6, 5
- Fatty acid activation: 6, 5
- Coenzymes and prosthetic groups: 5, 5
- Purine metabolism: 5, 5
- Glutamate metabolism: 5, 9
- NAD Metabolism: 5, 5
- Nucleotide Metabolism: 4, 4
- Murein Recycling: 4, 5
- Methylglyoxal Metabolism: 4, 9
- Membrane bioenergetics: 4, 10
- Pyrimidine metabolism: 4, 3
- Fatty Acid Metabolism: 4, 1
- Glyoxylate and dicarboxylate metabolism: 4, 3
- Murein Biosynthesis: 4, 4
- Lipopolysaccharide Biosynthesis / Recycling: 4, 0
- Aromatic Acid Breakdown: 3, 3
- Tyrosine metabolism: 3, 2
- Fatty Acid Degradation: 3, 10
- Vitamins and Cofactor Biosynthesis: 3, 3
- Nucleotides: 3, 3
- Glycerolipid metabolism: 3, 4
- Starch and sucrose metabolism: 3, 4
- Butanoate metabolism: 3, 4
- 4 hydroxyphenylacetate catabolism: 3, 3
- Fructose and mannose metabolism: 3, 5
- Glyoxylate Metabolism: 3, 3
- Fatty acid synthesis: 3, 9
- Propanoate metabolism: 2, 3
- Sulfur metabolism: 2, 2
- Glycine, serine and threonine metabolism: 2, 3
- Alternate Carbon and Nitrogen source, Amines and Polyamines Metabolism: 2, 2
- Aromatic Compound degradation: 2, 1
- Other Amino Acid Metabolism: 2, 1
- Riboflavin metabolism: 2, 4
- Galactose metabolism: 2, 0
- Putative Transporters: 2, 3
- Central Metabolism: 2, 7
- Biomass and maintenance functions: 2, 3
- TCA cycle: 2, 5
- Pentose and glucuronate interconversions: 2, 1
- Glycogen and sucrose metabolism: 2, 1
- Ubiquinone and other terpenoid-quinone biosynthesis: 1, 1
- Benzoate degradation: 1, 2
- Vitamins & Cofactor Biosynthesis: 1, 2
- Alternate Carbon, Butanediol Metabolism: 1, 3
- Purine metabolism (De novo): 1, 2
- Stickland Reaction: 1, 1
- Redox Metabolism: 1, 1
- Phenylalanine, tyrosine and tryptophan biosynthesis: 1, 2
- ATP-driven transport: 1, 3
- Cellulose Metabolism: 1, 1
- Folate biosynthesis: 1, 1
- Tetrahydrobiopterin: 1, 1
- Pyrimidine catabolism: 1, 1
- Methane metabolism: 1, 3
- Photosynthesis: 1, 0
- Respiratory chain: 1, 0
- One carbon pool by folate: 1, 1
- Glutathione metabolism: 1, 1
- Nitrite metabolism: 1, 1
- Terpenoid backbone biosynthesis: 1, 1
- Fatty acid elongation: 1, 8
- Inositol phosphate metabolism: 1, 0
- 1 2 Propanediol Catabolism: 1, 1
- Inositol Metabolism: 1, 1
- Nicotinate and nicotinamide metabolism: 1, 1
- Other: 1, 0
- Nitrate Reduction Pathway: 1, 0
- Photorespiration/Glyoxylate Degredation: 1, 1
- Homogentisate Pathway: 1, 1
- Respiration: 1, 2
- Starch metabolism: 1, 1
- Raffinose Metabolism: 1, 2
- Alternate Carbon source: 1, 1
- Secondary transporters: 1, 1
- Oxidoreduction of electron transfer metabolites: 1, 1
- SUCC transport: 1, 1
- Lipopolysaccharide biosynthesis: 1, 1
- Cofactor and Prosthetic Group Metabolism: 1, 5
- Thiamine metabolism: 1, 1
- Tryptophan metabolism: 1, 5
- Aminosugar metabolism: 1, 1
- UREA CYCLE: 1, 3

Biomass reaction Biomass reaction: 0.000215957 10-Formyltetrahydrofolate + 0.497466 L-Alanine + 0.000215957 S-Adenosyl-L-methionine + 0.286451 L-Arginine + 0.233442 L-Asparagine + 0.233442 L-Aspartate + 52.4155 ATP + 0.00504062 Calcium + 0.00504062 Chloride + 0.000557809 Coenzyme A + 9.68419e-05 Co2+ + 0.129292 CTP + 0.000686609 Cu2+ + 0.0886878 L-Cysteine + 0.0253397 DATP + 0.0261638 DCTP + 0.0261638 DGTP + 0.0253397 DTTP + 0.000215957 Flavin adenine dinucleotide oxidized + 0.00650293 Fe2+ + 0.00756142 Fe3+ + 0.254849 L-Glutamine + 0.254849 L-Glutamate + 0.59329 Glycine + 0.208303 GTP + 47.0666 H2O + 0.0917461 L-Histidine + 0.281354 L-Isoleucine + 0.189029 Potassium + 0.436303 L-Leucine + 0.332324 L-Lysine + 0.148832 L-Methionine + 0.00840103 Magnesium + 0.000215957 5,10-Methylenetetrahydrofolate + 0.000669178 Mn2+ + 9.68419e-05 Menaquinol 8 + 0.00177318 Nicotinamide adenine dinucleotide + 0.000432883 Nicotinamide adenine dinucleotide phosphate + 0.179414 L-Phenylalanine + 0.214074 L-Proline + 0.000215957 Pyridoxal 5'-phosphate + 0.000215957 Riboflavin + 0.208977 L-Serine + 0.004201 Sulfate + 0.000215957 5,6,7,8-Tetrahydrofolate + 0.000215957 Thiamine diphosphate + 0.245675 L-Threonine + 0.0550478 L-Tryptophan + 0.133541 L-Tyrosine + 0.0968419 Undecaprenyl-diphospho-N-acetylmuramoyl-(N-acetylglucosamine)-L-ala-D-glu-meso-2,6-diaminopimeloyl-D-ala-D-ala + 0.139553 UTP + 0.409798 L-Valine + 0.000330231 Zinc => 52.2462 ADP + 52.2462 H+ + 52.242 Phosphate + 0.749462 Diphosphate